FMN biosynthesis in Halonotius roseus

Class: Cofactor biosynthesis. Proteins placed by automatic annotation (unreviewed entries).

Sub-pathway: FMN from riboflavin (CTP route)
Step 1 of 1: CTP-dependent riboflavin kinase (EC 2.7.1.161). Genes: ribK (EWF95_03155, A0A544QR83)
  riboflavin + CTP = CDP + FMN + H(+) [RHEA:25021]
